Pathway: Pentose and glucuronate interconversions - Crotalus tigris (Tiger rattlesnake)
KEGG pathway ctig00040
Organism: Crotalus tigris (Tiger rattlesnake) (Eukaryotes > Animals > Reptiles > Squamata)
Genes are placed on KEGG's reference pathway by orthology. The organism may not use every step.
Class: Metabolism > Carbohydrate metabolism

[Glucuronate pathway (uronate pathway) (module M00014, complete in this genome)]
(1) UDP-glucose <=> UDP-glucuronate. UDP-glucose + H2O + 2 NAD+ <=> UDP-glucuronate + 2 NADH + 2 H+ (R00286, EC 1.1.1.22). Catalysed by UDPglucose 6-dehydrogenase: UGDH (120299934).
(2) UDP-glucuronate <=> beta-D-Glucuronoside. UDP-glucuronate + ROH <=> UDP + beta-D-Glucuronoside (R01383, EC 2.4.1.17). Catalysed by glucuronosyltransferase: 120319248.
(3) beta-D-Glucuronoside => D-Glucuronate. H2O + beta-D-Glucuronoside <=> D-Glucuronate + Alcohol (R01478, EC 3.2.1.31). Catalysed by beta-glucuronidase: GUSB (120309256); klotho: KL (120299143).
(4) D-Glucuronate <=> L-Gulonate. L-Gulonate + NADP+ <=> D-Glucuronate + NADPH + H+ (R01481, EC 1.1.1.2). Catalysed by alcohol dehydrogenase (NADP+): AKR1A1 (120310790).
(5) L-Gulonate <=> 3-Dehydro-L-gulonate. L-Gulonate + NAD+ <=> 3-Dehydro-L-gulonate + NADH + H+ (R02640, EC 1.1.1.45). Catalysed by L-gulonate 3-dehydrogenase: CRYL1 (120311692).
(6) 3-Dehydro-L-gulonate <=> L-Xylulose. 3-Dehydro-L-gulonate <=> L-Xylulose + CO2 (R01905, EC 4.1.1.34). Catalysed by dehydro-L-gulonate decarboxylase: BKGD (120305830).
(7) L-Xylulose <=> Xylitol. Xylitol + NADP+ <=> L-Xylulose + NADPH + H+ (R01904, EC 1.1.1.10). Catalysed by L-xylulose reductase: DCXR (120308397).
(8) Xylitol <=> D-Xylulose. Xylitol + NAD+ <=> D-Xylulose + NADH + H+ (R01896, EC 1.1.1.14). Catalysed by L-iditol 2-dehydrogenase: SORD (120306365).
(9) D-Xylulose <=> D-Xylulose 5-phosphate. ATP + D-Xylulose <=> ADP + D-Xylulose 5-phosphate (R01639, EC 2.7.1.17). Catalysed by xylulokinase: XYLB (120310224).

[Further reactions]
* D-Glucose 1-phosphate => UDP-glucose. UTP + D-Glucose 1-phosphate <=> Diphosphate + UDP-glucose (R00289, EC 2.7.7.9). Catalysed by UTP--glucose-1-phosphate uridylyltransferase: UGP2 (120307843).
* Xylitol <=> D-Xylose. Xylitol + NADP+ <=> D-Xylose + NADPH + H+ (R01431, EC 1.1.1.21). Catalysed by aldehyde reductase: 120319359.
* D-Xylose => D-Xylonolactone. D-Xylose + NADP+ <=> D-Xylonolactone + NADPH + H+ (R01430, EC 1.1.1.179). Catalysed by dihydrodiol dehydrogenase / D-xylose 1-dehydrogenase (NADP): DHDH (120304524).
* D-Ribulose 5-phosphate <=> D-Xylulose 5-phosphate (R01529, EC 5.1.3.1). Catalysed by ribulose-phosphate 3-epimerase: RPE (120312336).
* D-Ribulose <=> D-Ribulose 5-phosphate. ATP + D-Ribulose <=> ADP + D-Ribulose 5-phosphate (R01526, EC 2.7.1.47). Catalysed by D-ribulokinase: FGGY (120297362).
* L-Arabitol <=> L-Arabinose. L-Arabitol + NAD+ <=> L-Arabinose + NADH + H+ (R01758, EC 1.1.1.21). Catalysed by aldehyde reductase: 120319359.
* L-Arabitol <=> L-Arabinose. L-Arabitol + NADP+ <=> L-Arabinose + NADPH + H+ (R01759, EC 1.1.1.21). Catalysed by aldehyde reductase: 120319359.
* D-Ribitol 5-phosphate <=> CDP-ribitol. CTP + D-Ribitol 5-phosphate <=> Diphosphate + CDP-ribitol (R02921, EC 2.7.7.40). Catalysed by D-ribitol-5-phosphate cytidylyltransferase: CRPPA (120303362).

[Modules complete in this genome]
* Glucuronate pathway (uronate pathway) (M00014)
